Metabolism and regulation

Organism: Chondrus crispus
Source: Plant Reactome R-CCR-2744345; GO: metabolic process (GO:0008152)

Inferred computationally, by protein orthology, from the curated rice pathway; names of forms and residue numbers follow that pathway's proteins.

Sub-pathways:
- Generation of precursor metabolites and energy
- Amino acid metabolism
- Amine and polyamine biosynthesis
- Carbohydrate metabolism
- Cofactor biosyntheses
- Detoxification
- Hormone signaling, transport, and metabolism
- Secondary metabolism
- Fatty acid and lipid metabolism
- Inorganic nutrients metabolism
- Nucleotide metabolism
- Photorespiration

Participating genes (sub-pathways included) (202): CHC_T00000146001, CHC_T00000167001, CHC_T00000306001, CHC_T00000417001, CHC_T00000418001, CHC_T00000657001, CHC_T00000692001, CHC_T00000837001, CHC_T00001056001, CHC_T00001099001, CHC_T00001331001, CHC_T00001376001, CHC_T00001581001, CHC_T00001603001, CHC_T00001840001, CHC_T00001867001, CHC_T00001868001, CHC_T00002078001, CHC_T00002228001, CHC_T00002263001, CHC_T00002287001, CHC_T00002324001, CHC_T00002455001, CHC_T00002505001, CHC_T00002510001, CHC_T00002893001, CHC_T00003000001, CHC_T00003042001, CHC_T00003240001, CHC_T00003353001, CHC_T00003361001, CHC_T00003369001, CHC_T00003381001, CHC_T00003437001, CHC_T00003446001, CHC_T00003465001, CHC_T00003466001, CHC_T00003708001, CHC_T00003814001, CHC_T00003826001, CHC_T00003833001, CHC_T00003850001, CHC_T00003864001, CHC_T00003979001, CHC_T00004022001, CHC_T00004105001, CHC_T00004435001, CHC_T00004458001, CHC_T00004634001, CHC_T00004702001, CHC_T00004712001, CHC_T00004955001, CHC_T00005040001, CHC_T00005085001, CHC_T00005123001, CHC_T00005227001, CHC_T00005313001, CHC_T00005451001, CHC_T00005454001, CHC_T00005558001, CHC_T00005574001, CHC_T00005584001, CHC_T00006121001, CHC_T00006126001, CHC_T00006227001, CHC_T00006349001, CHC_T00006499001, CHC_T00006566001, CHC_T00006609001, CHC_T00006961001, CHC_T00006973001, CHC_T00007026001, CHC_T00007237001, CHC_T00007253001, CHC_T00007254001, CHC_T00008149001, CHC_T00008260001, CHC_T00008268001, CHC_T00008270001, CHC_T00008296001, CHC_T00008312001, CHC_T00008316001, CHC_T00008323001, CHC_T00008326001, CHC_T00008340001, CHC_T00008349001, CHC_T00008353001, CHC_T00008369001, CHC_T00008377001, CHC_T00008380001, CHC_T00008383001, CHC_T00008401001, CHC_T00008407001, CHC_T00008425001, CHC_T00008428001, CHC_T00008432001, CHC_T00008438001, CHC_T00008473001, CHC_T00008487001, CHC_T00008491001, CHC_T00008533001, CHC_T00008550001, CHC_T00008556001, CHC_T00008561001, CHC_T00008570001, CHC_T00008584001, CHC_T00008586001, CHC_T00008602001, CHC_T00008628001, CHC_T00008651001, CHC_T00008653001, CHC_T00008662001, CHC_T00008697001, CHC_T00008705001, CHC_T00008727001, CHC_T00008744001, CHC_T00008758001, CHC_T00008779001, CHC_T00008821001, CHC_T00008822001, CHC_T00008826001, CHC_T00008841001, CHC_T00008852001, CHC_T00008865001, CHC_T00008868001, CHC_T00008869001, CHC_T00008878001, CHC_T00008892001, CHC_T00008894001, CHC_T00008898001, CHC_T00008899001, CHC_T00008912001, CHC_T00008929001, CHC_T00008943001, CHC_T00008950001, CHC_T00008951001, CHC_T00008952001, CHC_T00008954001, CHC_T00008976001, CHC_T00009031001, CHC_T00009087001, CHC_T00009094001, CHC_T00009101001, CHC_T00009102001, CHC_T00009122001, CHC_T00009126001, CHC_T00009141001, CHC_T00009162001, CHC_T00009182001, CHC_T00009184001, CHC_T00009191001, CHC_T00009196001, CHC_T00009212001, CHC_T00009219001, CHC_T00009237001, CHC_T00009264001, CHC_T00009267001, CHC_T00009278001, CHC_T00009281001, CHC_T00009293001, CHC_T00009303001, CHC_T00009326001, CHC_T00009343001, CHC_T00009352001, CHC_T00009361001, CHC_T00009376001, CHC_T00009382001, CHC_T00009385001, CHC_T00009390001, CHC_T00009401001, CHC_T00009438001, CHC_T00009453001, CHC_T00009454001, CHC_T00009460001, CHC_T00009474001, CHC_T00009478001, CHC_T00009483001, CHC_T00009494001, CHC_T00009510001, CHC_T00009518001, CHC_T00009523001, CHC_T00009545001, CHC_T00009551001, CHC_T00010023001, CHC_T00010024001, CHC_T00010030001, CHC_T00010066001, CHC_T00010069001, CHC_T00010117001, CHC_T00010135001, CHC_T00010201001, CHC_T00010222001, CHC_T00010274001, CHC_T00010287001, argB, carA, gltB, preA, rbcL, trpA, trpG, ycf39
Oryza sativa Japonica Group genes: RBOHE, RBOHF